Organism: Peteryoungia ipomoeae. Proteins placed by automatic annotation (unreviewed entries).

Sub-pathway: GMP from guanine
Step 1 of 1: hypoxanthine phosphoribosyltransferase (EC 2.4.2.8); xanthine phosphoribosyltransferase (EC 2.4.2.22). Genes: gpt (FAA97_04360, A0A4S8P5H8)
  GMP + diphosphate = guanine + 5-phospho-alpha-D-ribose 1-diphosphate [RHEA:25424]
  IMP + diphosphate = hypoxanthine + 5-phospho-alpha-D-ribose 1-diphosphate [RHEA:17973]
  XMP + diphosphate = xanthine + 5-phospho-alpha-D-ribose 1-diphosphate [RHEA:10800]

Pathway: GMP biosynthesis via salvage pathway (purine metabolism) in Peteryoungia ipomoeae.
